Lipid IV(A) biosynthesis in Kangsaoukella pontilimi

Class: Glycolipid biosynthesis. Proteins placed by automatic annotation (unreviewed entries).

Sub-pathway: lipid IV(A) from (3R)-3-hydroxytetradecanoyl-[acyl-carrier-protein] and UDP-N-acetyl-alpha-D-glucosamine
Step 2 of 6: UDP-3-O-acyl-N-acetylglucosamine deacetylase (EC 3.5.1.108). Genes: lpxC (GQ651_06530, A0A7C9J2C5)
  a UDP-3-O-[(3R)-3-hydroxyacyl]-N-acetyl-alpha-D-glucosamine + H2O = a UDP-3-O-[(3R)-3-hydroxyacyl]-alpha-D-glucosamine + acetate [RHEA:67816]
Step 6 of 6: tetraacyldisaccharide 4'-kinase (EC 2.7.1.130). Genes: lpxK (GQ651_16400, A0A7C9IIN1)
  a lipid A disaccharide + ATP = a lipid IVA + ADP + H(+) [RHEA:67840]
